# Vesicle trafficking > Golgi-ER retrograde trafficking > protein cargo receptor activities > cargo receptor (ERV-A)

Organism: Solanum lycopersicum
Source: MapMan bin assignment (PLAZA 5.0)

Genes assigned to this bin (3):
- LOC101249351 (uncharacterized LOC101249351)
- LOC101249102 (uncharacterized LOC101249102)
- LOC101248429 (uncharacterized LOC101248429)

Identifier: 22.2.2.1
Parent bin: Vesicle trafficking > Golgi-ER retrograde trafficking > protein cargo receptor activities
